UMP biosynthesis via de novo pathway in Sulfurovum riftiae

Class: Pyrimidine metabolism. Proteins placed by automatic annotation (unreviewed entries).

Sub-pathway: (S)-dihydroorotate from bicarbonate
Step 1 of 3: carbamoyl-phosphate synthase (glutamine-hydrolyzing) (EC 6.3.5.5); glutaminase (EC 3.5.1.2). Genes: carA (AS592_08445, A0A151CHD9)
  hydrogencarbonate + L-glutamine + 2 ATP + H2O = carbamoyl phosphate + L-glutamate + 2 ADP + phosphate + 2 H(+) [RHEA:18633]
  L-glutamine + H2O = L-glutamate + NH4(+) [RHEA:15889]
Step 1 of 3: carbamoyl-phosphate synthase (glutamine-hydrolyzing) (EC 6.3.5.5); carbamoyl-phosphate synthase (ammonia) (EC 6.3.4.16). Genes: carB (AS592_04580, A0A151CEB3)
  hydrogencarbonate + L-glutamine + 2 ATP + H2O = carbamoyl phosphate + L-glutamate + 2 ADP + phosphate + 2 H(+) [RHEA:18633]
  hydrogencarbonate + NH4(+) + 2 ATP = carbamoyl phosphate + 2 ADP + phosphate + 2 H(+) [RHEA:18029]
Step 2 of 3: aspartate carbamoyltransferase (EC 2.1.3.2). Genes: pyrB (AS592_06315, A0A151CG37)
  carbamoyl phosphate + L-aspartate = N-carbamoyl-L-aspartate + phosphate + H(+) [RHEA:20013]
Step 3 of 3: dihydroorotase (EC 3.5.2.3). Genes: pyrC (AS592_03870, A0A151CHW7)
  (S)-dihydroorotate + H2O = N-carbamoyl-L-aspartate + H(+) [RHEA:24296]

Sub-pathway: orotate from (S)-dihydroorotate (quinone route)
Step 1 of 1: dihydroorotate dehydrogenase (quinone) (EC 1.3.5.2). Genes: pyrD (AS592_06930, A0A151CGA5)
  (S)-dihydroorotate + a quinone = orotate + a quinol [RHEA:30187]

Sub-pathway: UMP from orotate
Step 1 of 2: orotate phosphoribosyltransferase (EC 2.4.2.10). Genes: pyrE (AS592_00190, A0A151CI81)
  orotidine 5'-phosphate + diphosphate = orotate + 5-phospho-alpha-D-ribose 1-diphosphate [RHEA:10380]
Step 2 of 2: orotidine-5'-phosphate decarboxylase (EC 4.1.1.23). Genes: pyrF (AS592_00360, A0A151CHJ7)
  orotidine 5'-phosphate + H(+) = UMP + CO2 [RHEA:11596]
